NAD(+) biosynthesis in Trifolium medium

Class: Cofactor biosynthesis. Proteins placed by automatic annotation (unreviewed entries).

Sub-pathway: iminoaspartate from L-aspartate (oxidase route)
Step 1 of 1: L-aspartate oxidase (EC 1.4.3.16). Genes: A0A392NHW2, A0A392Q0L0
  L-aspartate + O2 = iminosuccinate + H2O2 [RHEA:25876]

Sub-pathway: nicotinate D-ribonucleotide from nicotinate
Step 1 of 1: nicotinate phosphoribosyltransferase (EC 6.3.4.21). Genes: A2U01_0004756 (A0A392M8W1), A0A392NLP8, A0A392PZJ6
  5-phospho-alpha-D-ribose 1-diphosphate + nicotinate + ATP + H2O = nicotinate beta-D-ribonucleotide + ADP + phosphate + diphosphate [RHEA:36163]

Not placed at a step:
Other members. Genes: A2U01_0000202 (A0A392LWW0), A2U01_0012712 (A0A392MWV5), A0A392PFX8, A0A392PXW0, A0A392PZU8, A0A392Q1Q3, A0A392R1H2, A0A392R981
